# Cell wall organisation > sporopollenin > biosynthesis > transcriptional regulator (MS1)

Organism: Zea mays
Source: MapMan bin assignment (MapMan store resource 537)

Genes assigned to this bin (1):
- LOC103643406 (PHD finger protein MALE STERILITY 1-like)

Identifier: 21.8.1.1
Parent bin: Cell wall organisation > sporopollenin > biosynthesis
